Clusters of the STRING functional association network
Organism: Aquidulcibacter paucihalophilus

Mixed, incl. Antibiotic resistance, and Rhodanese Homology Domain: GCA_002105465_00155; GCA_002105465_00156; GCA_002105465_00157; GCA_002105465_00158; GCA_002105465_00224; GCA_002105465_02973
Mixed, incl. Dioxygenase activity, and Metallo-beta-lactamase superfamily: GCA_002105465_00908; GCA_002105465_00909; GCA_002105465_00911; GCA_002105465_01144; GCA_002105465_01549; GCA_002105465_01550; GCA_002105465_01563; GCA_002105465_01564; GCA_002105465_01565; GCA_002105465_01566; GCA_002105465_01822; GCA_002105465_01823; GCA_002105465_01825; GCA_002105465_02180; GCA_002105465_02181; GCA_002105465_02432; GCA_002105465_02845; GCA_002105465_02846; GCA_002105465_02847; GCA_002105465_02850; GCA_002105465_02852; GCA_002105465_02904; GCA_002105465_02905; GCA_002105465_02906; GCA_002105465_02907
Mixed, incl. Taurine catabolism dioxygenase TauD, TfdA family, and Carnitine metabolic process: GCA_002105465_00908; GCA_002105465_00909; GCA_002105465_00911; GCA_002105465_02180; GCA_002105465_02181; GCA_002105465_02432; GCA_002105465_02845; GCA_002105465_02846; GCA_002105465_02847; GCA_002105465_02850; GCA_002105465_02852
Mixed, incl. Carnitine metabolic process, and Taurine catabolism dioxygenase TauD, TfdA family: GCA_002105465_02432; GCA_002105465_02845; GCA_002105465_02846; GCA_002105465_02847; GCA_002105465_02850; GCA_002105465_02852
Mixed, incl. Gamma-glutamyl cyclotransferase, AIG2-like, and Taurine catabolism dioxygenase TauD, TfdA family: GCA_002105465_00908; GCA_002105465_00909; GCA_002105465_00911; GCA_002105465_02180; GCA_002105465_02181
Mixed, incl. Ketone catabolic process, and Transcriptional regulator PadR-like family: GCA_002105465_01144; GCA_002105465_01549; GCA_002105465_01550; GCA_002105465_01822; GCA_002105465_01823; GCA_002105465_01825
Mostly uncharacterized, incl. Carboxylic acid transport, and Aldolase/RraA: GCA_002105465_00065; GCA_002105465_00066; GCA_002105465_00067; GCA_002105465_00068; GCA_002105465_00072; GCA_002105465_00109; GCA_002105465_00110; GCA_002105465_00111; GCA_002105465_00112; GCA_002105465_00113; GCA_002105465_00114; GCA_002105465_00115; GCA_002105465_00128; GCA_002105465_00129; GCA_002105465_00130; GCA_002105465_00131; GCA_002105465_00397; GCA_002105465_01094; GCA_002105465_01095; GCA_002105465_01398; GCA_002105465_01399; GCA_002105465_01730; GCA_002105465_01731; GCA_002105465_01867; GCA_002105465_01868; GCA_002105465_02200; GCA_002105465_02201; GCA_002105465_02458; GCA_002105465_02459; GCA_002105465_02460; GCA_002105465_02461; GCA_002105465_02486; GCA_002105465_02487; GCA_002105465_02496; GCA_002105465_02570; GCA_002105465_02626; GCA_002105465_02627; GCA_002105465_02628; GCA_002105465_02629; GCA_002105465_02869; GCA_002105465_02870; GCA_002105465_02910; GCA_002105465_02911; GCA_002105465_03257; GCA_002105465_03258; GCA_002105465_03259; GCA_002105465_03260; GCA_002105465_03261; GCA_002105465_03265; GCA_002105465_03266; GCA_002105465_03268; GCA_002105465_03337; GCA_002105465_03338; GCA_002105465_03339; GCA_002105465_03471
Mostly uncharacterized, incl. Carboxylic acid transport, and Aldolase/RraA: GCA_002105465_00072; GCA_002105465_00109; GCA_002105465_00110; GCA_002105465_00111; GCA_002105465_00112; GCA_002105465_00113; GCA_002105465_00114; GCA_002105465_00115; GCA_002105465_00128; GCA_002105465_00129; GCA_002105465_00130; GCA_002105465_00131; GCA_002105465_00397; GCA_002105465_01094; GCA_002105465_01095; GCA_002105465_01398; GCA_002105465_01399; GCA_002105465_01730; GCA_002105465_01731; GCA_002105465_01867; GCA_002105465_01868; GCA_002105465_02458; GCA_002105465_02459; GCA_002105465_02460; GCA_002105465_02461; GCA_002105465_02486; GCA_002105465_02487; GCA_002105465_02496; GCA_002105465_02570; GCA_002105465_02626; GCA_002105465_02627; GCA_002105465_02628; GCA_002105465_02629; GCA_002105465_02869; GCA_002105465_02870; GCA_002105465_02910; GCA_002105465_02911; GCA_002105465_03257; GCA_002105465_03258; GCA_002105465_03259; GCA_002105465_03260; GCA_002105465_03261; GCA_002105465_03265; GCA_002105465_03266; GCA_002105465_03268; GCA_002105465_03471
Mixed, incl. Aldolase/RraA, and Protein of unknown function (DUF1800): GCA_002105465_00072; GCA_002105465_00109; GCA_002105465_00110; GCA_002105465_00111; GCA_002105465_00112; GCA_002105465_00113; GCA_002105465_00114; GCA_002105465_00115; GCA_002105465_00128; GCA_002105465_00129; GCA_002105465_00130; GCA_002105465_00131; GCA_002105465_01094; GCA_002105465_01095; GCA_002105465_01730; GCA_002105465_01731; GCA_002105465_01867; GCA_002105465_01868; GCA_002105465_02458; GCA_002105465_02496; GCA_002105465_02570; GCA_002105465_02626; GCA_002105465_02869; GCA_002105465_02870; GCA_002105465_03257; GCA_002105465_03258; GCA_002105465_03259; GCA_002105465_03260; GCA_002105465_03261; GCA_002105465_03265; GCA_002105465_03266; GCA_002105465_03268; GCA_002105465_03471
Mixed, incl. Protein of unknown function (DUF1800), and Protein of unknown function (DUF1501): GCA_002105465_00072; GCA_002105465_00109; GCA_002105465_00110; GCA_002105465_00111; GCA_002105465_00112; GCA_002105465_00113; GCA_002105465_00114; GCA_002105465_00115; GCA_002105465_01094; GCA_002105465_01095; GCA_002105465_01730; GCA_002105465_01731; GCA_002105465_02626; GCA_002105465_02869; GCA_002105465_02870
Protein of unknown function (DUF1800), and Protein of unknown function (DUF1501): GCA_002105465_00109; GCA_002105465_00110; GCA_002105465_01094; GCA_002105465_01095; GCA_002105465_02869; GCA_002105465_02870
Regulation of carbohydrate metabolic process, and Asparagine biosynthesis: GCA_002105465_00111; GCA_002105465_00112; GCA_002105465_00113; GCA_002105465_00114; GCA_002105465_00115
Mixed, incl. Aldolase/RraA, and Polyketide metabolic process: GCA_002105465_00128; GCA_002105465_00129; GCA_002105465_00130; GCA_002105465_00131; GCA_002105465_02458; GCA_002105465_02570; GCA_002105465_03257; GCA_002105465_03258; GCA_002105465_03259; GCA_002105465_03260; GCA_002105465_03261; GCA_002105465_03265; GCA_002105465_03266; GCA_002105465_03268; GCA_002105465_03471
Polyketide metabolic process, and Sodium:solute symporter family: GCA_002105465_03257; GCA_002105465_03258; GCA_002105465_03259; GCA_002105465_03260; GCA_002105465_03261
Aldolase/RraA, and Uncharacterised MFS-type transporter YbfB: GCA_002105465_00128; GCA_002105465_00129; GCA_002105465_00130; GCA_002105465_00131; GCA_002105465_02570; GCA_002105465_03471
Mixed, incl. Mismatch repair, and Response to extracellular stimulus: GCA_002105465_00039; GCA_002105465_00040; GCA_002105465_00063; GCA_002105465_00184; GCA_002105465_00242; GCA_002105465_00376; GCA_002105465_00506; GCA_002105465_00551; GCA_002105465_00552; GCA_002105465_00664; GCA_002105465_00784; GCA_002105465_00786; GCA_002105465_00857; GCA_002105465_00859; GCA_002105465_00865; GCA_002105465_00873; GCA_002105465_01087; GCA_002105465_01103; GCA_002105465_01204; GCA_002105465_01295; GCA_002105465_01315; GCA_002105465_01316; GCA_002105465_01409; GCA_002105465_01509; GCA_002105465_01557; GCA_002105465_01558; GCA_002105465_01560; GCA_002105465_01561; GCA_002105465_01562; GCA_002105465_01770; GCA_002105465_01887; GCA_002105465_02086; GCA_002105465_02162; GCA_002105465_02253; GCA_002105465_02327; GCA_002105465_02353; GCA_002105465_02360; GCA_002105465_02588; GCA_002105465_02613; GCA_002105465_02647; GCA_002105465_02658; GCA_002105465_02811; GCA_002105465_02981; GCA_002105465_03011; GCA_002105465_03111; GCA_002105465_03112; GCA_002105465_03113; GCA_002105465_03118; GCA_002105465_03205; GCA_002105465_03221; GCA_002105465_03272; GCA_002105465_03446
Carboxylic acid transport, and Tripartite ATP-independent periplasmic transporter, DctM component: GCA_002105465_00397; GCA_002105465_01398; GCA_002105465_01399; GCA_002105465_02459; GCA_002105465_02460; GCA_002105465_02461; GCA_002105465_02486; GCA_002105465_02487; GCA_002105465_02627; GCA_002105465_02628; GCA_002105465_02629; GCA_002105465_02910
Tripartite ATP-independent periplasmic transporter, DctM component, and C4-dicarboxylate transport: GCA_002105465_02459; GCA_002105465_02460; GCA_002105465_02461; GCA_002105465_02627; GCA_002105465_02628; GCA_002105465_02629; GCA_002105465_02910
Homologous recombination, and DNA repair complex: GCA_002105465_00039; GCA_002105465_00040; GCA_002105465_00063; GCA_002105465_00184; GCA_002105465_00242; GCA_002105465_00506; GCA_002105465_00664; GCA_002105465_00784; GCA_002105465_00786; GCA_002105465_00857; GCA_002105465_00865; GCA_002105465_01087; GCA_002105465_01103; GCA_002105465_01204; GCA_002105465_01295; GCA_002105465_01315; GCA_002105465_01316; GCA_002105465_01409; GCA_002105465_01509; GCA_002105465_01557; GCA_002105465_01558; GCA_002105465_01560; GCA_002105465_01561; GCA_002105465_01562; GCA_002105465_01770; GCA_002105465_01887; GCA_002105465_02086; GCA_002105465_02253; GCA_002105465_02327; GCA_002105465_02353; GCA_002105465_02360; GCA_002105465_02588; GCA_002105465_02613; GCA_002105465_02647; GCA_002105465_02658; GCA_002105465_02811; GCA_002105465_02981; GCA_002105465_03011; GCA_002105465_03111; GCA_002105465_03112; GCA_002105465_03113; GCA_002105465_03221; GCA_002105465_03272
Sodium:dicarboxylate symporter family, and Potassium ion transport: GCA_002105465_00397; GCA_002105465_01398; GCA_002105465_01399; GCA_002105465_02486; GCA_002105465_02487
DNA repair, and DNA repair complex: GCA_002105465_00039; GCA_002105465_00040; GCA_002105465_00063; GCA_002105465_00184; GCA_002105465_00242; GCA_002105465_00664; GCA_002105465_00786; GCA_002105465_00857; GCA_002105465_00865; GCA_002105465_01316; GCA_002105465_01509; GCA_002105465_01557; GCA_002105465_01560; GCA_002105465_01561; GCA_002105465_01562; GCA_002105465_01770; GCA_002105465_02086; GCA_002105465_02360; GCA_002105465_03011; GCA_002105465_03111; GCA_002105465_03112; GCA_002105465_03113; GCA_002105465_03221; GCA_002105465_03272
Mixed, incl. DNA repair complex, and Four-way junction helicase activity: GCA_002105465_00039; GCA_002105465_00040; GCA_002105465_00063; GCA_002105465_00184; GCA_002105465_00242; GCA_002105465_00664; GCA_002105465_00857; GCA_002105465_00865; GCA_002105465_01316; GCA_002105465_01557; GCA_002105465_01770; GCA_002105465_02086; GCA_002105465_03011; GCA_002105465_03111; GCA_002105465_03112; GCA_002105465_03113; GCA_002105465_03221; GCA_002105465_03272
Mixed, incl. LytTr DNA-binding domain, and MFS_1 like family: GCA_002105465_02200; GCA_002105465_02201; GCA_002105465_03337; GCA_002105465_03338; GCA_002105465_03339
DNA damage sensor activity, and DNA-directed DNA polymerase: GCA_002105465_00039; GCA_002105465_00040; GCA_002105465_00063; GCA_002105465_00857; GCA_002105465_00865; GCA_002105465_01316; GCA_002105465_01770; GCA_002105465_02086; GCA_002105465_03011; GCA_002105465_03272
Mixed, incl. Glutamine amidotransferase class-I, and Metalloexopeptidase activity: GCA_002105465_00581; GCA_002105465_01986; GCA_002105465_01987; GCA_002105465_02038; GCA_002105465_02039; GCA_002105465_02040; GCA_002105465_02044
Mismatch repair, and DNA-directed DNA polymerase: GCA_002105465_00865; GCA_002105465_01316; GCA_002105465_01770; GCA_002105465_02086; GCA_002105465_03011
Mixed, incl. PIN domain, and Antitoxin Phd_YefM, type II toxin-antitoxin system: GCA_002105465_01484; GCA_002105465_01486; GCA_002105465_01487; GCA_002105465_01490; GCA_002105465_01491; GCA_002105465_01492
Mostly uncharacterized, incl. YceI-like domain, and Prokaryotic cytochrome b561: GCA_002105465_00329; GCA_002105465_00424; GCA_002105465_00427; GCA_002105465_00428; GCA_002105465_00429; GCA_002105465_00431; GCA_002105465_00757; GCA_002105465_00759; GCA_002105465_00760; GCA_002105465_00761; GCA_002105465_01403; GCA_002105465_01918; GCA_002105465_01919; GCA_002105465_01920; GCA_002105465_01962; GCA_002105465_01963; GCA_002105465_01964; GCA_002105465_01965; GCA_002105465_02955; GCA_002105465_02982; GCA_002105465_02985; GCA_002105465_02987; GCA_002105465_03035; GCA_002105465_03037; GCA_002105465_03038; GCA_002105465_03039; GCA_002105465_03042; GCA_002105465_03043
Mixed, incl. YceI-like domain, and Prokaryotic cytochrome b561: GCA_002105465_00329; GCA_002105465_01403; GCA_002105465_01918; GCA_002105465_01919; GCA_002105465_01920; GCA_002105465_01962; GCA_002105465_01963; GCA_002105465_01964; GCA_002105465_01965; GCA_002105465_02955; GCA_002105465_02985; GCA_002105465_02987; GCA_002105465_03035; GCA_002105465_03037; GCA_002105465_03038; GCA_002105465_03039; GCA_002105465_03042; GCA_002105465_03043
Mixed, incl. YceI-like domain, and Prokaryotic cytochrome b561: GCA_002105465_00329; GCA_002105465_01403; GCA_002105465_01918; GCA_002105465_01919; GCA_002105465_01920; GCA_002105465_01962; GCA_002105465_01963; GCA_002105465_01964; GCA_002105465_01965; GCA_002105465_02955
YceI-like domain, and Prokaryotic cytochrome b561: GCA_002105465_01403; GCA_002105465_01918; GCA_002105465_01919; GCA_002105465_01920; GCA_002105465_02955
Mixed, incl. Response to nitrogen compound, and Ferric iron binding: GCA_002105465_03035; GCA_002105465_03037; GCA_002105465_03038; GCA_002105465_03039; GCA_002105465_03042; GCA_002105465_03043
Mixed, incl. Response to acidic pH, and Peptidase family M48: GCA_002105465_00424; GCA_002105465_00427; GCA_002105465_00428; GCA_002105465_00429; GCA_002105465_00431; GCA_002105465_00757; GCA_002105465_00759; GCA_002105465_00760; GCA_002105465_00761; GCA_002105465_02982
